# RNA biosynthesis > RNA polymerase II-dependent transcription > transcription initiation > TFIIh basal transcription factor complex > core module > component TFB4

Organism: Lonicera japonica
Source: MapMan bin assignment (PLAZA 5.0)

Genes assigned to this bin (2):
- Lj4A622G15
- Lj4A622G16

Identifier: 15.3.3.5.1.6
Parent bin: RNA biosynthesis > RNA polymerase II-dependent transcription > transcription initiation > TFIIh basal transcription factor complex > core module
